L-serine biosynthesis in Oryza meridionalis

Class: Amino-acid biosynthesis. Proteins placed by automatic annotation (unreviewed entries).

Sub-pathway: L-serine from 3-phospho-D-glycerate
Step 1 of 3: phosphoglycerate dehydrogenase (EC 1.1.1.95). Genes: OMERI04G23080 (A0A0E0DJ91), OMERI06G23210 (A0A0E0E4L4), OMERI08G13690 (A0A0E0EM46)
  (2R)-3-phosphoglycerate + NAD(+) = 3-phosphooxypyruvate + NADH + H(+) [RHEA:12641]
Step 2 of 3: phosphoserine transaminase (EC 2.6.1.52). Genes: OMERI03G04100 (A0A0E0CVE7)
  O-phospho-L-serine + 2-oxoglutarate = 3-phosphooxypyruvate + L-glutamate [RHEA:14329]
  4-(phosphooxy)-L-threonine + 2-oxoglutarate = (R)-3-hydroxy-2-oxo-4-phosphooxybutanoate + L-glutamate [RHEA:16573]
Step 3 of 3: phosphoserine phosphatase (EC 3.1.3.3). Genes: OMERI12G09030 (A0A0E0FCC5)
  O-phospho-L-serine + H2O = L-serine + phosphate [RHEA:21208]

Not placed at a step:
Other members. Genes: OMERI11G16890 (A0A0E0F7V3)
